Pathway: beta-Alanine metabolism - Syntrophotalea carbinolica
KEGG pathway pca00410
Organism: Syntrophotalea carbinolica (Prokaryotes > Bacteria > Thermodesulfobacteriota > Syntrophotalea)
Projected from a reference pathway through KEGG orthologs, so not all of it need apply to this organism.
Class: Metabolism > Metabolism of other amino acids

Reactions
- 3-Oxopropanoate => Acetyl-CoA. 3-Oxopropanoate + CoA + NAD+ <=> Acetyl-CoA + CO2 + NADH + H+ (R00705, EC 1.2.1.18, 1.2.1.27). Catalysed by malonate-semialdehyde dehydrogenase (acetylating) / methylmalonate-semialdehyde dehydrogenase: iolA (Pcar_2505).
- 3-Oxopropanoate => Acetyl-CoA. 3-Oxopropanoate + CoA + NADP+ <=> Acetyl-CoA + CO2 + NADPH + H+ (R00706, EC 1.2.1.18). Catalysed by malonate-semialdehyde dehydrogenase (acetylating) / methylmalonate-semialdehyde dehydrogenase: iolA.
- beta-Alanine => Pantothenate. ATP + (R)-Pantoate + beta-Alanine <=> AMP + Diphosphate + Pantothenate (R02473, EC 6.3.2.1). Catalysed by pantoate--beta-alanine ligase: panC (Pcar_1829).
- L-Aspartate => beta-Alanine. L-Aspartate <=> beta-Alanine + CO2 (R00489, EC 4.1.1.11). Catalysed by aspartate 1-decarboxylase: panD (Pcar_1828).
- 3-Aminopropanal => beta-Alanine. 3-Aminopropanal + NAD+ + H2O <=> beta-Alanine + NADH + H+ (R00904, EC 1.2.1.3). Catalysed by aldehyde dehydrogenase (NAD+): Pcar_1701.
- 4-Aminobutyraldehyde => 4-Aminobutanoate. 4-Aminobutyraldehyde + NAD+ + H2O <=> 4-Aminobutanoate + NADH + H+ (R02549, EC 1.2.1.3). Catalysed by aldehyde dehydrogenase (NAD+): Pcar_1701.
